Pathway: Glycerophospholipid metabolism - Oryza brachyantha (malo sina)
KEGG pathway obr00564
Organism: Oryza brachyantha (malo sina) (Eukaryotes > Plants > Monocots > Grass family)
The steps and any description are KEGG's general ones. This genome's genes are matched to them by orthology.
Class: Metabolism > Lipid metabolism

## Phosphatidylethanolamine (PE) biosynthesis, ethanolamine => PE (module M00092, complete in this genome)
(1) Ethanolamine => Ethanolamine phosphate. ATP + Ethanolamine <=> ADP + Ethanolamine phosphate (R01468, EC 2.7.1.82). Catalysed by ethanolamine kinase: 102720357; choline/ethanolamine kinase: 102713685, 102717934, 102721928.
(2) Ethanolamine phosphate => CDP-ethanolamine. CTP + Ethanolamine phosphate <=> Diphosphate + CDP-ethanolamine (R02038, EC 2.7.7.14). Catalysed by ethanolamine-phosphate cytidylyltransferase: 102721101, 102706061, 102716821.
(3) CDP-ethanolamine => Phosphatidylethanolamine. CDP-ethanolamine + 1,2-Diacyl-sn-glycerol <=> CMP + Phosphatidylethanolamine (R02057, EC 2.7.8.1). Catalysed by ethanolaminephosphotransferase: 102709707, 102710791.

## Phosphatidylcholine (PC) biosynthesis, choline => PC (module M00090, partly present)
(1) Choline => Choline phosphate. ATP + Choline <=> ADP + Choline phosphate (R01021, EC 2.7.1.32). Catalysed by choline/ethanolamine kinase: 102713685, 102717934, 102721928.
(2) Choline phosphate => CDP-choline. CTP + Choline phosphate <=> Diphosphate + CDP-choline (R01890, EC 2.7.7.15). Catalysed by choline-phosphate cytidylyltransferase: 102721469, 102701025, 102720680.
(3) CDP-choline => Phosphatidylcholine. Reaction R01321. No gene is listed for this step.

## Phosphatidylethanolamine (PE) biosynthesis, PA => PS => PE (module M00093, partly present)
(1) Phosphatidate => CDP-diacylglycerol. CTP + Phosphatidate <=> Diphosphate + CDP-diacylglycerol (R01799, EC 2.7.7.41). Catalysed by phosphatidate cytidylyltransferase: 102717769, 102700661, 102708024.
(2) CDP-diacylglycerol => Phosphatidylserine. Reaction R01800. No gene is listed for this step.
(3) Phosphatidylserine => Phosphatidylethanolamine. Phosphatidylserine <=> Phosphatidylethanolamine + CO2 (R02055, EC 4.1.1.65). Catalysed by phosphatidylserine decarboxylase: 102716188, 102723026.

## Further reactions
* Phosphatidyl-N-methylethanolamine => Phosphatidyl-N-dimethylethanolamine. S-Adenosyl-L-methionine + Phosphatidyl-N-methylethanolamine <=> S-Adenosyl-L-homocysteine + Phosphatidyl-N-dimethylethanolamine (R03424, EC 2.1.1.71). Catalysed by phosphatidyl-N-methylethanolamine N-methyltransferase: 102705597.
* Phosphatidyl-N-dimethylethanolamine => Phosphatidylcholine. S-Adenosyl-L-methionine + Phosphatidyl-N-dimethylethanolamine <=> S-Adenosyl-L-homocysteine + Phosphatidylcholine (R01320, EC 2.1.1.71). Catalysed by phosphatidyl-N-methylethanolamine N-methyltransferase: 102705597.
* Choline phosphate => Choline. Choline phosphate + H2O <=> Choline + Orthophosphate (R06871, EC 3.1.3.75). Catalysed by phosphoethanolamine/phosphocholine phosphatase: 102716824.
* Phosphatidylcholine => Phosphatidate. Phosphatidylcholine + H2O <=> Phosphatidate + Choline (R01310, EC 3.1.4.4). Catalysed by phospholipase D1/2: 102721888, 102710339, 102708773, 102707309, 102711051, 102706828, 102722297, 102712182, 102712457, 102703136, 102713915, 102715000, 102714193, 102710431, 102709488, 102708364, 102707805; phospholipase D3/4: 102715952.
* Phosphatidate => 1,2-Diacyl-sn-glycerol. Phosphatidate + H2O <=> 1,2-Diacyl-sn-glycerol + Orthophosphate (R02239, EC 3.1.3.4). Catalysed by phosphatidate phosphatase LPIN: 102716038, 102718126; diacylglycerol diphosphate phosphatase / phosphatidate phosphatase: 102705833, 102713509, 102707149, 102719773, 102714867, 102709497, 102705551.
* 1,2-Diacyl-sn-glycerol => Phosphatidate. ATP + 1,2-Diacyl-sn-glycerol <=> ADP + Phosphatidate (R02240, EC 2.7.1.107). Catalysed by diacylglycerol kinase (ATP): 102701152, 102708292, 102717959, 102722344, 102720228, 102707511, 102717364, 102705967.
* Phosphatidylcholine => Choline phosphate + 1,2-Diacyl-sn-glycerol. Phosphatidylcholine + H2O <=> 1,2-Diacyl-sn-glycerol + Choline phosphate (R01312, EC 3.1.4.3). Catalysed by phospholipase C: 102712870, 102721885, 102716947, 102717382, 102718912.
* Phosphatidylcholine => 1-Acyl-sn-glycero-3-phosphocholine. Phosphatidylcholine + H2O <=> 1-Acyl-sn-glycero-3-phosphocholine + Fatty acid (R01315, EC 3.1.1.4). Catalysed by secretory phospholipase A2: 102709828; TAG lipase / steryl ester hydrolase / phospholipase A2 / LPA acyltransferase: 102703733, 102701344.
* 1-Acyl-sn-glycero-3-phosphocholine => Phosphatidylcholine. Acyl-CoA + 1-Acyl-sn-glycero-3-phosphocholine <=> CoA + Phosphatidylcholine (R01318, EC 2.3.1.23). Catalysed by lysophosphatidylcholine acyltransferase / lyso-PAF acetyltransferase: 102720756, 102710127, 102718000; lysophospholipid acyltransferase: 102714528.
* Phosphatidylcholine => 2-Acyl-sn-glycero-3-phosphocholine. Phosphatidylcholine + H2O <=> 2-Acyl-sn-glycero-3-phosphocholine + Fatty acid (R01316, EC 3.1.1.32). Catalysed by phospholipase A1: 102721977, 121055735; phospholipase A1: 102720739, 102703207.
* sn-Glycero-3-phosphocholine => sn-Glycerol 3-phosphate + Choline. sn-Glycero-3-phosphocholine + H2O <=> Choline + sn-Glycerol 3-phosphate (R01030, EC 3.1.4.46). Catalysed by glycerophosphoryl diester phosphodiesterase: 102705959, 102699761, 102721293; glycerophosphodiester phosphodiesterase: 102707277, 102704440.
* sn-Glycerol 3-phosphate <=> Glycerone phosphate. sn-Glycerol 3-phosphate + NAD+ <=> Glycerone phosphate + NADH + H+ (R00842, EC 1.1.1.8). Catalysed by glycerol-3-phosphate dehydrogenase (NAD+): 102708484, 102712033, 102710128, 102719781, 102702425.
* 1-Acyl-sn-glycerol 3-phosphate => Phosphatidate. Phosphatidate + CoA <=> 1-Acyl-sn-glycerol 3-phosphate + Acyl-CoA (R02241, EC 2.3.1.51). Catalysed by 1-acyl-sn-glycerol-3-phosphate acyltransferase: 102711463; lysocardiolipin and lysophospholipid acyltransferase: 102722062, 102718739; lysophospholipid acyltransferase: 102714528; lysophosphatidic acid acyltransferase / lysophosphatidylinositol acyltransferase: 102707817; TAG lipase / steryl ester hydrolase / phospholipase A2 / LPA acyltransferase: 102703733, 102701344.
* sn-Glycerol 3-phosphate <=> Glycerone phosphate. sn-Glycerol 3-phosphate + FAD <=> Glycerone phosphate + FADH2 (R00848, EC 1.1.5.3). Catalysed by glycerol-3-phosphate dehydrogenase: 102713819.
* sn-Glycerol 3-phosphate => 1-Acyl-sn-glycerol 3-phosphate. sn-Glycerol 3-phosphate + Acyl-CoA <=> 1-Acyl-sn-glycerol 3-phosphate + CoA (R00851, EC 2.3.1.15). Catalysed by glycerol-3-phosphate O-acyltransferase: 102709032; glycerol-3-phosphate O-acyltransferase 3/4: 102711991; glycerol-3-phosphate acyltransferase: 102720293, 102708111, 102717114, 102717665, 102703463, 102705911, 102699312, 102711351, 102705835, 102719149, 102720564, 102707737, 121055994.
* CDP-glycerol => sn-Glycerol 3-phosphate. CDP-glycerol + H2O <=> CMP + sn-Glycerol 3-phosphate (R00855, EC 3.6.1.16). Catalysed by manganese-dependent ADP-ribose/CDP-alcohol diphosphatase: 102712498.
* Acyl-CoA + sn-Glycerol 3-phosphate => 2-Acyl-sn-glycerol 3-phosphate. sn-Glycerol 3-phosphate + Acyl-CoA <=> 2-Acyl-sn-glycerol 3-phosphate + CoA (R06872, EC 2.3.1.198). Catalysed by glycerol-3-phosphate acyltransferase: 102720293, 102708111, 102717114, 102717665, 102703463, 102705911, 102699312, 102711351, 102705835, 102719149, 102720564, 102707737, 121055994.
* Phosphatidylserine => 2-Acyl-sn-glycero-3-phosphoserine. Phosphatidylserine + H2O <=> 2-Acyl-sn-glycero-3-phosphoserine + Fatty acid (R04034, EC 3.1.1.32). Catalysed by phospholipase A1: 102721977, 121055735; phospholipase A1: 102720739, 102703207.
* 2-Acyl-sn-glycero-3-phosphocholine => sn-Glycero-3-phosphocholine. 2-Acyl-sn-glycero-3-phosphocholine + H2O <=> sn-Glycero-3-phosphocholine + Fatty acid (R02747, EC 3.1.1.5). Catalysed by lysophospholipase II: 102709612, 102719490, 102719855, 102708710.
* Phosphatidylethanolamine => Phosphatidate. Phosphatidylethanolamine + H2O <=> Ethanolamine + Phosphatidate (R02051, EC 3.1.4.4). Catalysed by phospholipase D1/2: 102721888, 102710339, 102708773, 102707309, 102711051, 102706828, 102722297, 102712182, 102712457, 102703136, 102713915, 102715000, 102714193, 102710431, 102709488, 102708364, 102707805; phospholipase D3/4: 102715952.
* Phosphatidylethanolamine => Ethanolamine phosphate + 1,2-Diacyl-sn-glycerol. Phosphatidylethanolamine + H2O <=> 1,2-Diacyl-sn-glycerol + Ethanolamine phosphate (R02052, EC 3.1.4.3). Catalysed by phospholipase C: 102712870, 102721885, 102716947, 102717382, 102718912.
* Ethanolamine phosphate => N-Methylethanolamine phosphate. S-Adenosyl-L-methionine + Ethanolamine phosphate <=> S-Adenosyl-L-homocysteine + N-Methylethanolamine phosphate (R02037, EC 2.1.1.103). Catalysed by phosphoethanolamine N-methyltransferase: 102718369, 102712945.
* N-Methylethanolamine phosphate => Phosphodimethylethanolamine. S-Adenosyl-L-methionine + N-Methylethanolamine phosphate <=> S-Adenosyl-L-homocysteine + Phosphodimethylethanolamine (R06868, EC 2.1.1.103). Catalysed by phosphoethanolamine N-methyltransferase: 102718369, 102712945.
* Phosphodimethylethanolamine => Choline phosphate. S-Adenosyl-L-methionine + Phosphodimethylethanolamine <=> S-Adenosyl-L-homocysteine + Choline phosphate (R06869, EC 2.1.1.103). Catalysed by phosphoethanolamine N-methyltransferase: 102718369, 102712945.
* Ethanolamine phosphate => Ethanolamine. Ethanolamine phosphate + H2O <=> Ethanolamine + Orthophosphate (R06870, EC 3.1.3.75). Catalysed by phosphoethanolamine/phosphocholine phosphatase: 102716824.
* Phosphatidylethanolamine => 1-Acyl-sn-glycero-3-phosphoethanolamine. Phosphatidylethanolamine + H2O <=> 1-Acyl-sn-glycero-3-phosphoethanolamine + Fatty acid (R02053, EC 3.1.1.4). Catalysed by secretory phospholipase A2: 102709828; TAG lipase / steryl ester hydrolase / phospholipase A2 / LPA acyltransferase: 102703733, 102701344.
* sn-Glycero-3-phosphoethanolamine => Ethanolamine + sn-Glycerol 3-phosphate. sn-Glycero-3-phosphoethanolamine + H2O <=> Ethanolamine + sn-Glycerol 3-phosphate (R01470, EC 3.1.4.46). Catalysed by glycerophosphoryl diester phosphodiesterase: 102705959, 102699761, 102721293; glycerophosphodiester phosphodiesterase: 102707277, 102704440.
* 1-Acyl-sn-glycero-3-phosphoethanolamine => Phosphatidylethanolamine. Phosphatidylethanolamine + CoA <=> 1-Acyl-sn-glycero-3-phosphoethanolamine + Acyl-CoA (R04480, EC 2.3.1.23). Catalysed by lysophospholipid acyltransferase: 102714528.
* Phosphatidylethanolamine => 2-Acyl-sn-glycero-3-phosphoethanolamine. Phosphatidylethanolamine + H2O <=> 2-Acyl-sn-glycero-3-phosphoethanolamine + Fatty acid (R02054, EC 3.1.1.32). Catalysed by phospholipase A1: 102721977, 121055735; phospholipase A1: 102720739, 102703207.
* 2-Acyl-sn-glycero-3-phosphoethanolamine => sn-Glycero-3-phosphoethanolamine. 2-Acyl-sn-glycero-3-phosphoethanolamine + H2O <=> Fatty acid + sn-Glycero-3-phosphoethanolamine (R03417, EC 3.1.1.5). Catalysed by lysophospholipase II: 102709612, 102719490, 102719855, 102708710.
* Phosphatidylethanolamine => Phosphatidylserine. Phosphatidylethanolamine + L-Serine <=> Phosphatidylserine + Ethanolamine (R07376, EC 2.7.8.29). Catalysed by phosphatidylserine synthase 2: 102705851, 102722731, 102712813.
* CDP-diacylglycerol => Phosphatidylglycerophosphate. CDP-diacylglycerol + sn-Glycerol 3-phosphate <=> CMP + Phosphatidylglycerophosphate (R01801, EC 2.7.8.5). Catalysed by CDP-diacylglycerol---glycerol-3-phosphate 3-phosphatidyltransferase: 102712153.
* Phosphatidylglycerophosphate => Phosphatidylglycerol. Phosphatidylglycerophosphate + H2O <=> Phosphatidylglycerol + Orthophosphate (R02029, EC 3.1.3.27). Catalysed by phosphatidylglycerophosphatase: 102714062.
* Phosphatidylglycerol => 1,2-Diacyl-sn-glycerol + 1,2-Diacyl-sn-glycerol. Phosphatidylglycerol + H2O <=> 1,2-Diacyl-sn-glycerol + sn-Glycerol 3-phosphate (R02027, EC 3.1.4.3). Catalysed by phospholipase C: 102712870, 102721885, 102716947, 102717382, 102718912.
* CDP-diacylglycerol + Phosphatidylglycerol => Cardiolipin. Phosphatidylglycerol + CDP-diacylglycerol <=> Cardiolipin + CMP (R02030, EC 2.7.8.41). Catalysed by cardiolipin synthase (CMP-forming): 102705298.
* Monolysocardiolipin => Cardiolipin. Acyl-CoA + Monolysocardiolipin <=> CoA + Cardiolipin (R09037, EC 2.3.1.-). Catalysed by monolysocardiolipin acyltransferase: 102720486, 102723051; lysocardiolipin and lysophospholipid acyltransferase: 102722062, 102718739.
* CDP-diacylglycerol => 1-Phosphatidyl-D-myo-inositol. CDP-diacylglycerol + myo-Inositol <=> CMP + 1-Phosphatidyl-D-myo-inositol (R01802, EC 2.7.8.11). Catalysed by CDP-diacylglycerol--inositol 3-phosphatidyltransferase: 102714804.
* 1-Acylglycerophosphoinositol => 1-Phosphatidyl-D-myo-inositol. Acyl-CoA + 1-Acylglycerophosphoinositol <=> CoA + 1-Phosphatidyl-D-myo-inositol (R09034, EC 2.3.1.-). Catalysed by lysocardiolipin and lysophospholipid acyltransferase: 102722062, 102718739; lysophospholipid acyltransferase: 102714528; lysophosphatidic acid acyltransferase / lysophosphatidylinositol acyltransferase: 102707817.
* 1-Acyl-sn-glycero-3-phosphoserine => Phosphatidylserine. Acyl-CoA + 1-Acyl-sn-glycero-3-phosphoserine <=> CoA + Phosphatidylserine (R09035, EC 2.3.1.-). Catalysed by lysophospholipid acyltransferase: 102714528.
* 1-Acyl-sn-glycero-3-phosphoglycerol => Phosphatidylglycerol. Acyl-CoA + 1-Acyl-sn-glycero-3-phosphoglycerol <=> CoA + Phosphatidylglycerol (R09036, EC 2.3.1.-). Catalysed by lysophosphatidylcholine acyltransferase / lyso-PAF acetyltransferase: 102720756, 102710127, 102718000; lysocardiolipin and lysophospholipid acyltransferase: 102722062, 102718739; lysophospholipid acyltransferase: 102714528.
* L-Serine => Ethanolamine. L-Serine <=> Ethanolamine + CO2 (R12757, EC 4.1.1.-). Catalysed by serine decarboxylase: 102701312, 102713448, 102707430.

## Modules complete in this genome
* Phosphatidylethanolamine (PE) biosynthesis, ethanolamine => PE (M00092)
